COL5A3
Organism: Homo sapiens
Evidence: text mining, prediction, high-throughput screens or automatic expansion of pathway diagrams; not curated as such by hand
Identifier: P25940
Protein name: Collagen alpha-3(V) chain

Text-mined or predicted regulation:
NFYB (Nuclear transcription factor Y subunit beta) induces transcription of COL5A3 [GEREDB; PMID 20424664]
SP1 (Transcription factor Sp1) induces transcription of COL5A3 [GEREDB; PMID 20424664]
Transcription factors without a cited paper, each regulates transcription of COL5A3: CTCF [ENCODE-distal, PAZAR, DoRothEA confidence D]; E2F1, EGR1, ESR1, GATA3, HNF4A, ZNF263 [PAZAR, DoRothEA confidence D]; EP300, GABPA, RFX5 [ENCODE-distal]